L-isoleucine biosynthesis in Tessaracoccus flavescens

Class: Amino-acid biosynthesis. Proteins placed by automatic annotation (unreviewed entries).

Sub-pathway: 2-oxobutanoate from L-threonine
Step 1 of 1: threonine ammonia-lyase (EC 4.3.1.19). Genes: ilvA (BW733_12260, A0A1Q2CZB5)
  L-threonine = 2-oxobutanoate + NH4(+) [RHEA:22108]

Sub-pathway: 2-oxobutanoate from pyruvate
Step 1 of 3: (R)-citramalate synthase (EC 2.3.3.21). Genes: BW733_15135 (A0A1Q2D0R9)
  pyruvate + acetyl-CoA + H2O = (3R)-citramalate + CoA + H(+) [RHEA:19045]

Sub-pathway: L-isoleucine from 2-oxobutanoate
Step 1 of 4: acetolactate synthase (EC 2.2.1.6). Genes: BW733_15075 (A0A1Q2D0N5), BW733_15070 (A0A1Q2D0N9)
  2 pyruvate + H(+) = (2S)-2-acetolactate + CO2 [RHEA:25249]
Step 2 of 4: ketol-acid reductoisomerase (NADP(+)) (EC 1.1.1.86); ketol-acid reductoisomerase [NAD(P)(+)] (EC 1.1.1.383). Genes: ilvC (BW733_15080, A0A1Q2D0Q8)
  (2R)-2,3-dihydroxy-3-methylbutanoate + NADP(+) = (2S)-2-acetolactate + NADPH + H(+) [RHEA:22068]
  (2R,3R)-2,3-dihydroxy-3-methylpentanoate + NADP(+) = (S)-2-ethyl-2-hydroxy-3-oxobutanoate + NADPH + H(+) [RHEA:13493]
Step 3 of 4: dihydroxy-acid dehydratase (EC 4.2.1.9). Genes: ilvD (BW733_15440, A0A1Q2D105)
  (2R)-2,3-dihydroxy-3-methylbutanoate = 3-methyl-2-oxobutanoate + H2O [RHEA:24809]
  (2R,3R)-2,3-dihydroxy-3-methylpentanoate = (S)-3-methyl-2-oxopentanoate + H2O [RHEA:27694]
Step 4 of 4: branched-chain-amino-acid transaminase (EC 2.6.1.42). Genes: BW733_13015 (A0A1Q2D018)
  L-isoleucine + 2-oxoglutarate = (S)-3-methyl-2-oxopentanoate + L-glutamate [RHEA:24801]
  L-leucine + 2-oxoglutarate = 4-methyl-2-oxopentanoate + L-glutamate [RHEA:18321]
  L-valine + 2-oxoglutarate = 3-methyl-2-oxobutanoate + L-glutamate [RHEA:24813]
Step 4 of 4: branched-chain-amino-acid transaminase (EC 2.6.1.42). Genes: BW733_09565 (A0A1Q2D2C2)
  L-valine + 2-oxoglutarate = 3-methyl-2-oxobutanoate + L-glutamate [RHEA:24813]
  L-leucine + 2-oxoglutarate = 4-methyl-2-oxopentanoate + L-glutamate [RHEA:18321]
  L-isoleucine + 2-oxoglutarate = (S)-3-methyl-2-oxopentanoate + L-glutamate [RHEA:24801]
